Pathway: Valine, leucine and isoleucine degradation - Terrisporobacter petrolearius
KEGG pathway tpet00280
Organism: Terrisporobacter petrolearius (Prokaryotes > Bacteria > Clostridia > Terrisporobacter)
Projected from a reference pathway through KEGG orthologs, so not all of it need apply to this organism.
Class: Metabolism > Amino acid metabolism

[Propanoyl-CoA metabolism, propanoyl-CoA => succinyl-CoA (module M00741, partly present)]
1. Propanoyl-CoA => (S)-Methylmalonyl-CoA. Reaction R01859. No gene is listed for this step.
2. (S)-Methylmalonyl-CoA <=> (R)-Methylmalonyl-CoA. (R)-Methylmalonyl-CoA <=> (S)-Methylmalonyl-CoA (R02765, EC 5.1.99.1). Catalysed by methylmalonyl-CoA/ethylmalonyl-CoA epimerase: epi (TPHSE_06200).
3. (R)-Methylmalonyl-CoA <=> Succinyl-CoA (R00833, EC 5.4.99.2). Catalysed by methylmalonyl-CoA mutase, N-terminal domain: scpA_1 (TPHSE_06170); methylmalonyl-CoA mutase, C-terminal domain: mcm (TPHSE_06180).

[Further reactions]
L-Leucine <=> 4-Methyl-2-oxopentanoate. L-Leucine + 2-Oxoglutarate <=> 4-Methyl-2-oxopentanoate + L-Glutamate (R01090, EC 2.6.1.42). Catalysed by branched-chain amino acid aminotransferase: ilvE (TPHSE_33480).
Enzyme N6-(dihydrolipoyl)lysine => Enzyme N6-(lipoyl)lysine. Enzyme N6-(dihydrolipoyl)lysine + NAD+ <=> Enzyme N6-(lipoyl)lysine + NADH + H+ (R07618, EC 1.8.1.4). Catalysed by dihydrolipoyl dehydrogenase: lpdA (TPHSE_37330).
(S)-2-Methylbutanoyl-CoA => 2-Methylbut-2-enoyl-CoA. (S)-2-Methylbutanoyl-CoA + Acceptor <=> 2-Methylbut-2-enoyl-CoA + Reduced acceptor (R03172, EC 1.3.8.1). Catalysed by butyryl-CoA dehydrogenase: bcd (TPHSE_04290).
Acetyl-CoA <=> Acetoacetyl-CoA. 2 Acetyl-CoA <=> CoA + Acetoacetyl-CoA (R00238, EC 2.3.1.9). Catalysed by acetyl-CoA C-acetyltransferase: thlA (TPHSE_34520).
2-Methylpropanoyl-CoA => 2-Methylprop-2-enoyl-CoA. 2-Methylpropanoyl-CoA + Acceptor <=> 2-Methylprop-2-enoyl-CoA + Reduced acceptor (R02661, EC 1.3.8.1). Catalysed by butyryl-CoA dehydrogenase: bcd.
L-Valine <=> 3-Methyl-2-oxobutanoic acid. L-Valine + 2-Oxoglutarate <=> 3-Methyl-2-oxobutanoic acid + L-Glutamate (R01214, EC 2.6.1.42). Catalysed by branched-chain amino acid aminotransferase: ilvE.
L-Isoleucine <=> (S)-3-Methyl-2-oxopentanoic acid. L-Isoleucine + 2-Oxoglutarate <=> (S)-3-Methyl-2-oxopentanoic acid + L-Glutamate (R02199, EC 2.6.1.42). Catalysed by branched-chain amino acid aminotransferase: ilvE.
